L-alanine degradation via transaminase pathway in Fusarium graminearum PH-1

Class: Amino-acid degradation. Proteins placed by automatic annotation (unreviewed entries).

Other members. Genes: FGRAMPH1_01T09975 (I1RVZ3)
